Aminoacyl-tRNA synthetases in Candidatus Desulfofervidus auxilii HS1

Genome GCF_001577525.1 (Thermodesulfobacteriota); 22 of 26 orthologous groups present.

- AlaS, Alanyl-tRNA synthetase (COG0013; EC 6.1.1.7): HS1_RS07435 (WP_066063097.1, 880 aa)
  tRNA(Ala) + L-alanine + ATP = L-alanyl-tRNA(Ala) + AMP + diphosphate
- ArgS, Arginyl-tRNA synthetase (COG0018; EC 6.1.1.19): HS1_RS12150 (WP_066065993.1, 552 aa)
  tRNA(Arg) + L-arginine + ATP = L-arginyl-tRNA(Arg) + AMP + diphosphate
- AspS, Aspartyl-tRNA synthetase (COG0173; EC 6.1.1.12): HS1_RS02690 (WP_281178332.1, 599 aa)
  tRNA(Asp) + L-aspartate + ATP = L-aspartyl-tRNA(Asp) + AMP + diphosphate
- CysS, Cysteinyl-tRNA synthetase (COG0215; EC 6.1.1.16): HS1_RS01575 (WP_066060419.1, 773 aa), HS1_RS07615 (WP_066063191.1, 478 aa)
  tRNA(Cys) + L-cysteine + ATP = L-cysteinyl-tRNA(Cys) + AMP + diphosphate
- GatA, Asp-tRNAAsn/Glu-tRNAGln amidotransferase A subunit or related amidase (COG0154; EC 6.3.5.7): HS1_RS07295 (WP_066063020.1, 484 aa)
  L-glutamyl-tRNA(Gln) + L-glutamine + ATP + H2O = L-glutaminyl-tRNA(Gln) + L-glutamate + ADP + phosphate + H(+)
- GatB, Asp-tRNAAsn/Glu-tRNAGln amidotransferase B subunit (COG0064): HS1_RS03010 (WP_066060761.1, 476 aa)
- GatC, Asp-tRNAAsn/Glu-tRNAGln amidotransferase C subunit (COG0721): HS1_RS12540 (WP_066066221.1, 94 aa)
- GlyS, Glycyl-tRNA synthetase beta subunit (COG0751; EC 6.1.1.14): HS1_RS03260 (WP_066060848.1, 684 aa)
  tRNA(Gly) + glycine + ATP = glycyl-tRNA(Gly) + AMP + diphosphate
- GlyQ, Glycyl-tRNA synthetase alpha subunit (COG0752; EC 6.1.1.14): HS1_RS03265 (WP_066060851.1, 289 aa)
  tRNA(Gly) + glycine + ATP = glycyl-tRNA(Gly) + AMP + diphosphate
- HisS, Histidyl-tRNA synthetase (COG0124; EC 6.1.1.21): HS1_RS02695 (WP_066060642.1, 418 aa)
  tRNA(His) + L-histidine + ATP = L-histidyl-tRNA(His) + AMP + diphosphate + H(+)
- IleS, Isoleucyl-tRNA synthetase (COG0060; EC 6.1.1.5): HS1_RS10320 (WP_066064964.1, 939 aa)
  tRNA(Ile) + L-isoleucine + ATP = L-isoleucyl-tRNA(Ile) + AMP + diphosphate
- LeuS, Leucyl-tRNA synthetase (COG0495; EC 6.1.1.4): HS1_RS05490 (WP_066062060.1, 852 aa)
  tRNA(Leu) + L-leucine + ATP = L-leucyl-tRNA(Leu) + AMP + diphosphate
- LysU, Lysyl-tRNA synthetase (class II) (COG1190; EC 6.1.1.6): HS1_RS12160 (WP_320408927.1, 493 aa)
  tRNA(Lys) + L-lysine + ATP = L-lysyl-tRNA(Lys) + AMP + diphosphate
- MetG, Methionyl-tRNA synthetase (COG0143; EC 6.1.1.10): HS1_RS11205 (WP_066065465.1, 625 aa)
  tRNA(Met) + L-methionine + ATP = L-methionyl-tRNA(Met) + AMP + diphosphate
- PheS, Phenylalanyl-tRNA synthetase alpha subunit (COG0016; EC 6.1.1.20): HS1_RS06125 (WP_066062393.1, 338 aa)
  tRNA(Phe) + L-phenylalanine + ATP = L-phenylalanyl-tRNA(Phe) + AMP + diphosphate + H(+)
- PheT, Phenylalanyl-tRNA synthetase beta subunit (COG0072; EC 6.1.1.20): HS1_RS06130 (WP_066062395.1, 802 aa)
  tRNA(Phe) + L-phenylalanine + ATP = L-phenylalanyl-tRNA(Phe) + AMP + diphosphate + H(+)
- ProS, Prolyl-tRNA synthetase (COG0442; EC 6.1.1.15): HS1_RS05800 (WP_066062214.1, 564 aa)
  tRNA(Pro) + L-proline + ATP = L-prolyl-tRNA(Pro) + AMP + diphosphate
- SerS, Seryl-tRNA synthetase (COG0172; EC 6.1.1.11): HS1_RS09305 (WP_066064379.1, 424 aa)
  (1) tRNA(Ser) + L-serine + ATP = L-seryl-tRNA(Ser) + AMP + diphosphate + H(+). (2) tRNA(Sec) + L-serine + ATP = L-seryl-tRNA(Sec) + AMP + diphosphate + H(+)
- TrpS, Tryptophanyl-tRNA synthetase (COG0180; EC 6.1.1.2): HS1_RS10160 (WP_281178298.1, 326 aa)
  tRNA(Trp) + L-tryptophan + ATP = L-tryptophyl-tRNA(Trp) + AMP + diphosphate + H(+)
- TyrS, Tyrosyl-tRNA synthetase (COG0162; EC 6.1.1.1): HS1_RS00410 (WP_066060189.1, 408 aa)
  tRNA(Tyr) + L-tyrosine + ATP = L-tyrosyl-tRNA(Tyr) + AMP + diphosphate + H(+)
- ThrS, Threonyl-tRNA synthetase (COG0441; EC 6.1.1.3): HS1_RS06105 (WP_066062381.1, 642 aa)
  tRNA(Thr) + L-threonine + ATP = L-threonyl-tRNA(Thr) + AMP + diphosphate + H(+)
- ValS, Valyl-tRNA synthetase (COG0525; EC 6.1.1.9): HS1_RS09170 (WP_066064299.1, 886 aa)
  tRNA(Val) + L-valine + ATP = L-valyl-tRNA(Val) + AMP + diphosphate
Not found in this genome: AsnS (COG0017), GRS1 (COG0423), LysS (COG1384), SepRS (COG2024)
